N(7)-methylguanine-tRNA biosynthesis in Paracidovorax wautersii

Class: tRNA modification. Proteins placed by automatic annotation (unreviewed entries).

Member: tRNA (guanine(46)-N(7))-methyltransferase (EC 2.1.1.33). Genes: trmB (SAMN04489711_105265, A0A1I2DKB9)
  guanosine(46) in tRNA + S-adenosyl-L-methionine = N(7)-methylguanosine(46) in tRNA + S-adenosyl-L-homocysteine [RHEA:42708]
